UDP-alpha-D-glucuronate biosynthesis in Formosa agariphila KMM 3901

Class: Nucleotide-sugar biosynthesis. Proteins placed by automatic annotation (unreviewed entries).

Sub-pathway: UDP-alpha-D-glucuronate from UDP-alpha-D-glucose
Step 1 of 1: UDP-glucose 6-dehydrogenase (EC 1.1.1.22). Genes: BN863_29330 (T2KPG7)
  UDP-alpha-D-glucose + 2 NAD(+) + H2O = UDP-alpha-D-glucuronate + 2 NADH + 3 H(+) [RHEA:23596]
